1-deoxy-D-xylulose 5-phosphate biosynthesis in Paracoccus solventivorans

Class: Metabolic intermediate biosynthesis. Proteins placed by automatic annotation (unreviewed entries).

Sub-pathway: 1-deoxy-D-xylulose 5-phosphate from D-glyceraldehyde 3-phosphate and pyruvate
Step 1 of 1: 1-deoxy-D-xylulose-5-phosphate synthase (EC 2.2.1.7). Genes: dxs (SAMN05444389_10441, A0A1M7GD25)
  D-glyceraldehyde 3-phosphate + pyruvate + H(+) = 1-deoxy-D-xylulose 5-phosphate + CO2 [RHEA:12605]
